Folate biosynthesis - Bacillus glycinifermentans
KEGG pathway bgy00790
Organism: Bacillus glycinifermentans (Prokaryotes > Bacteria > Bacilli > Bacillus)
Derived from the reference map by orthology, which does not show that the pathway is active here.
Class: Metabolism > Metabolism of cofactors and vitamins

[Tetrahydrofolate biosynthesis, GTP => THF (module M00126, complete in this genome)]
1) GTP => Formamidopyrimidine nucleoside triphosphate. GTP + H2O <=> Formamidopyrimidine nucleoside triphosphate (R00428, EC 3.5.4.16). Catalysed by GTP cyclohydrolase IA: folE (BGLY_2688); GTP cyclohydrolase IB: folE2 (BGLY_0778).
2) Formamidopyrimidine nucleoside triphosphate => 2,5-Diaminopyrimidine nucleoside triphosphate. Formamidopyrimidine nucleoside triphosphate + H2O <=> 2,5-Diaminopyrimidine nucleoside triphosphate + Formate (R05046, EC 3.5.4.16). Catalysed by GTP cyclohydrolase IA: folE; GTP cyclohydrolase IB: folE2.
3) 2,5-Diaminopyrimidine nucleoside triphosphate <=> 2,5-Diamino-6-(5'-triphosphoryl-3',4'-trihydroxy-2'-oxopentyl)-amino-4-oxopyrimidine (R05048, EC 3.5.4.16). Catalysed by GTP cyclohydrolase IA: folE; GTP cyclohydrolase IB: folE2.
4) 2,5-Diamino-6-(5'-triphosphoryl-3',4'-trihydroxy-2'-oxopentyl)-amino-4-oxopyrimidine => 7,8-Dihydroneopterin 3'-triphosphate. 7,8-Dihydroneopterin 3'-triphosphate + H2O <=> 2,5-Diamino-6-(5'-triphosphoryl-3',4'-trihydroxy-2'-oxopentyl)-amino-4-oxopyrimidine (R04639, EC 3.5.4.16). Catalysed by GTP cyclohydrolase IA: folE; GTP cyclohydrolase IB: folE2.
5) 7,8-Dihydroneopterin 3'-triphosphate => Dihydroneopterin phosphate. Reaction R04638. No gene is listed for this step.
6) Dihydroneopterin phosphate => 7,8-Dihydroneopterin. Reaction R04621. No gene is listed for this step.
Alternative to steps 5-6: 7,8-Dihydroneopterin 3'-triphosphate => 7,8-Dihydroneopterin. 7,8-Dihydroneopterin 3'-triphosphate + 3 H2O <=> 7,8-Dihydroneopterin + 3 Orthophosphate (R04620, EC 3.1.3.1). Catalysed by alkaline phosphatase: BGLY_1037, phoB (BGLY_2839); alkaline phosphatase D: BGLY_2391, BGLY_3426, phoD (BGLY_0285).
7) 7,8-Dihydroneopterin => 6-(Hydroxymethyl)-7,8-dihydropterin. 7,8-Dihydroneopterin <=> Glycolaldehyde + 6-(Hydroxymethyl)-7,8-dihydropterin (R03504, EC 4.1.2.25). Catalysed by 7,8-dihydroneopterin aldolase/epimerase/oxygenase: folB (BGLY_0086).
8) 6-(Hydroxymethyl)-7,8-dihydropterin => 6-Hydroxymethyl-7,8-dihydropterin diphosphate. ATP + 6-(Hydroxymethyl)-7,8-dihydropterin <=> AMP + 6-Hydroxymethyl-7,8-dihydropterin diphosphate (R03503, EC 2.7.6.3). Catalysed by 2-amino-4-hydroxy-6-hydroxymethyldihydropteridine diphosphokinase: folK (BGLY_0087).
9) From the product of step 7: 6-(Hydroxymethyl)-7,8-dihydropterin => Dihydropteroate. 6-(Hydroxymethyl)-7,8-dihydropterin + 4-Aminobenzoate <=> Dihydropteroate + H2O (R03066, EC 2.5.1.15). Catalysed by dihydropteroate synthase: sul (BGLY_0085).
10) From the product of step 8: 6-Hydroxymethyl-7,8-dihydropterin diphosphate => Dihydropteroate. 6-Hydroxymethyl-7,8-dihydropterin diphosphate + 4-Aminobenzoate <=> Diphosphate + Dihydropteroate (R03067, EC 2.5.1.15). Catalysed by dihydropteroate synthase: sul.
11) Dihydropteroate => Dihydrofolate. ATP + Dihydropteroate + L-Glutamate <=> ADP + Orthophosphate + Dihydrofolate (R02237, EC 6.3.2.12, 6.3.2.17). Catalysed by dihydrofolate synthase / folylpolyglutamate synthase: BGLY_3265.
12) Dihydrofolate <=> Tetrahydrofolate. Tetrahydrofolate + NAD+ <=> Dihydrofolate + NADH + H+ (R00936, EC 1.5.1.3). Catalysed by dihydrofolate reductase: dfrA (BGLY_2571). Alternatively: Tetrahydrofolate + NADP+ <=> Dihydrofolate + NADPH + H+ (R00939, EC 1.5.1.3). Catalysed by dihydrofolate reductase: dfrA.

[PreQ1 biosynthesis, GTP => 7-Aminomethyl-7-deazaguanine (module M00988, complete in this genome)]
1) GTP => Formamidopyrimidine nucleoside triphosphate. Reaction R00428 (folE, folE2), as in step 1 of module M00126.
2) Formamidopyrimidine nucleoside triphosphate => 2,5-Diaminopyrimidine nucleoside triphosphate. Reaction R05046 (folE, folE2), as in step 2 of module M00126.
3) 2,5-Diaminopyrimidine nucleoside triphosphate => 2,5-Diamino-6-(5'-triphosphoryl-3',4'-trihydroxy-2'-oxopentyl)-amino-4-oxopyrimidine. Reaction R05048 (folE, folE2), as in step 3 of module M00126.
4) 2,5-Diamino-6-(5'-triphosphoryl-3',4'-trihydroxy-2'-oxopentyl)-amino-4-oxopyrimidine => 7,8-Dihydroneopterin 3'-triphosphate. Reaction R04639 (folE, folE2), as in step 4 of module M00126.
5) 7,8-Dihydroneopterin 3'-triphosphate => 6-Carboxy-5,6,7,8-tetrahydropterin. 7,8-Dihydroneopterin 3'-triphosphate + H2O <=> 6-Carboxy-5,6,7,8-tetrahydropterin + Acetaldehyde + Triphosphate (R09959, EC 4.1.2.50). Catalysed by 6-pyruvoyltetrahydropterin/6-carboxytetrahydropterin synthase: queD (BGLY_1466), BGLY_2486.
6) 6-Carboxy-5,6,7,8-tetrahydropterin => 7-Carboxy-7-carbaguanine. 6-Carboxy-5,6,7,8-tetrahydropterin <=> 7-Carboxy-7-carbaguanine + Ammonia (R10002, EC 4.3.99.3). Catalysed by 7-carboxy-7-deazaguanine synthase: queE (BGLY_1467), BGLY_2475.
7) 7-Carboxy-7-carbaguanine => 7-Cyano-7-carbaguanine. 2 ATP + Ammonia + 7-Carboxy-7-carbaguanine <=> 2 AMP + 2 Diphosphate + 7-Cyano-7-carbaguanine (R09978, EC 6.3.4.20). Catalysed by 7-cyano-7-deazaguanine synthase: queC (BGLY_1465), BGLY_2474.
8) 7-Cyano-7-carbaguanine => 7-Aminomethyl-7-carbaguanine. 7-Aminomethyl-7-carbaguanine + 2 NADP+ <=> 7-Cyano-7-carbaguanine + 2 NADPH + 2 H+ (R07605, EC 1.7.1.13). Catalysed by 7-cyano-7-deazaguanine reductase: queF (BGLY_1468).

[Molybdenum cofactor biosynthesis, GTP => molybdenum cofactor (module M00880, complete in this genome)]
1) GTP => (8S)-3',8-Cyclo-7,8-dihydroguanosine 5'-triphosphate. GTP + S-Adenosyl-L-methionine + Reduced acceptor <=> (8S)-3',8-Cyclo-7,8-dihydroguanosine 5'-triphosphate + 5'-Deoxyadenosine + L-Methionine + Acceptor (R09394, EC 4.1.99.22). Catalysed by GTP 3',8-cyclase: moaA (BGLY_4320).
2) (8S)-3',8-Cyclo-7,8-dihydroguanosine 5'-triphosphate => Precursor Z. (8S)-3',8-Cyclo-7,8-dihydroguanosine 5'-triphosphate + H2O <=> Precursor Z + Diphosphate (R11372, EC 4.6.1.17). Catalysed by cyclic pyranopterin monophosphate synthase: moaC (BGLY_0642).
3) Precursor Z => Molybdopterin. Precursor Z + 2 Thiocarboxy-[sulfur-carrier protein] <=> Molybdopterin + 2 Sulfur-carrier protein (R09395, EC 2.8.1.12). Catalysed by molybdopterin synthase catalytic subunit: moaE (BGLY_1636).
4) Molybdopterin => Adenylated molybdopterin. ATP + Molybdopterin <=> Diphosphate + Adenylated molybdopterin (R09726, EC 2.7.7.75). Catalysed by molybdopterin adenylyltransferase: moaB (BGLY_3471).
5) Adenylated molybdopterin => Molybdoenzyme molybdenum cofactor. Adenylated molybdopterin + Molybdate <=> Molybdoenzyme molybdenum cofactor + AMP + H2O (R09735, EC 2.10.1.1). Catalysed by molybdopterin molybdotransferase: moeA (BGLY_1634).

[Further reactions]
GTP => 2,5-Diamino-6-(5-phospho-D-ribosylamino)pyrimidin-4(3H)-one. GTP + 4 H2O <=> Formate + 2,5-Diamino-6-(5-phospho-D-ribosylamino)pyrimidin-4(3H)-one + 2 Orthophosphate (R00425, EC 3.5.4.25). Catalysed by 3,4-dihydroxy 2-butanone 4-phosphate synthase / GTP cyclohydrolase II: ribBA (BGLY_2736).
7,8-Dihydroneopterin 3'-triphosphate => 6-Pyruvoyltetrahydropterin. 7,8-Dihydroneopterin 3'-triphosphate <=> 6-Pyruvoyltetrahydropterin + Triphosphate (R04286, EC 4.2.3.12). Catalysed by 6-pyruvoyltetrahydropterin/6-carboxytetrahydropterin synthase: queD, BGLY_2486.
7,8-Dihydroneopterin => 7,8-Dihydroxanthopterin. 7,8-Dihydroneopterin + Oxygen <=> 7,8-Dihydroxanthopterin + Formate + Glycolaldehyde (R11037, EC 1.13.11.81). Catalysed by 7,8-dihydroneopterin aldolase/epimerase/oxygenase: folB.
7,8-Dihydroneopterin <=> 7,8-Dihydromonapterin (R11073, EC 5.1.99.8). Catalysed by 7,8-dihydroneopterin aldolase/epimerase/oxygenase: folB.
Dihydrofolate <=> Folate. Dihydrofolate + NAD+ <=> Folate + NADH + H+ (R02235, EC 1.5.1.3). Catalysed by dihydrofolate reductase: dfrA.
Folate => Tetrahydrofolate. Tetrahydrofolate + 2 NAD+ <=> Folate + 2 NADH + 2 H+ (R00937, EC 1.5.1.3). Catalysed by dihydrofolate reductase: dfrA.
Tetrahydrofolate <=> THF-L-glutamate. ATP + Tetrahydrofolate + L-Glutamate <=> ADP + Orthophosphate + THF-L-glutamate (R00942, EC 6.3.2.17). Catalysed by dihydrofolate synthase / folylpolyglutamate synthase: BGLY_3265.
Folate => Tetrahydrofolate. Tetrahydrofolate + 2 NADP+ <=> Folate + 2 NADPH + 2 H+ (R00940, EC 1.5.1.3). Catalysed by dihydrofolate reductase: dfrA.
Dihydrofolate <=> Folate. Dihydrofolate + NADP+ <=> Folate + NADPH + H+ (R02236, EC 1.5.1.3). Catalysed by dihydrofolate reductase: dfrA.
7,8-Dihydrobiopterin => Tetrahydrobiopterin. Tetrahydrobiopterin + NADP+ <=> 7,8-Dihydrobiopterin + NADPH + H+ (R11765, EC 1.5.1.3). Catalysed by dihydrofolate reductase: dfrA.
Molybdoenzyme molybdenum cofactor => Guanylyl molybdenum cofactor. Molybdoenzyme molybdenum cofactor + GTP <=> Guanylyl molybdenum cofactor + Diphosphate (R11581, EC 2.7.7.77). Catalysed by molybdenum cofactor guanylyltransferase: BGLY_1632.
Molybdoenzyme molybdenum cofactor => Cytidylyl molybdenum cofactor. Molybdoenzyme molybdenum cofactor + CTP <=> Cytidylyl molybdenum cofactor + Diphosphate (R11582, EC 2.7.7.76). Catalysed by molybdenum cofactor cytidylyltransferase: BGLY_3835.
4-Amino-4-deoxychorismate => 4-Aminobenzoate. 4-Amino-4-deoxychorismate <=> 4-Aminobenzoate + Pyruvate (R05553, EC 4.1.3.38). Catalysed by 4-amino-4-deoxychorismate lyase: BGLY_0084.
Chorismate => 4-Amino-4-deoxychorismate. Chorismate + 2 L-Glutamine + H2O <=> 4-Amino-4-deoxychorismate + 2 L-Glutamate + Ammonia (R12939, EC 2.6.1.123). Catalysed by 4-amino-4-deoxychorismate synthase (2-amino-4-deoxychorismate-forming) component II: pabA (BGLY_0083); 4-amino-4-deoxychorismate synthase (2-amino-4-deoxychorismate-forming) component I: pabB (BGLY_0082).
THF-polyglutamate <=> THF-polyglutamate. ATP + THF-polyglutamate(n) + L-Glutamate <=> ADP + Orthophosphate + THF-polyglutamate(n+1) (R04241, EC 6.3.2.17). Catalysed by dihydrofolate synthase / folylpolyglutamate synthase: BGLY_3265.

[Compounds on the reference map, across all species]
GTP; Tetrahydrofolate; 5-Phospho-alpha-D-ribose 1-diphosphate; 4-Hydroxybenzoate; Chorismate; Glycolaldehyde; Dihydrobiopterin; Tetrahydrobiopterin; Dihydrofolate; Folate; 4-Aminobenzoate; Sepiapterin; Dihydropteroate; 5,6,7,8-Tetrahydromethanopterin; 6-(Hydroxymethyl)-7,8-dihydropterin; 2,5-Diamino-6-(5-phospho-D-ribosylamino)pyrimidin-4(3H)-one; Pyrimidodiazepine; 7,8-Dihydrobiopterin; THF-polyglutamate; 6-Pyruvoyltetrahydropterin; 6-Lactoyl-5,6,7,8-tetrahydropterin; 6-Hydroxymethyl-7,8-dihydropterin diphosphate; 7,8-Dihydroneopterin; 7,8-Dihydroneopterin 3'-triphosphate; Formamidopyrimidine nucleoside triphosphate; 2,5-Diaminopyrimidine nucleoside triphosphate; Molybdopterin; Dihydroneopterin phosphate; Neopterin; 7,8-Dihydromethanopterin; 2,5-Diamino-6-(5'-triphosphoryl-3',4'-trihydroxy-2'-oxopentyl)-amino-4-oxopyrimidine; Biopterin; THF-L-glutamate; 4-Amino-4-deoxychorismate; 4a-Hydroxytetrahydrobiopterin; 7-Cyano-7-carbaguanine; 7-Aminomethyl-7-carbaguanine; Molybdoenzyme molybdenum cofactor; Precursor Z; Tetrahydrosarcinapterin; Adenylated molybdopterin; Guanylyl molybdenum cofactor; 6-Carboxy-5,6,7,8-tetrahydropterin; 7-Carboxy-7-carbaguanine; L-threo-Tetrahydrobiopterin; 4-(beta-D-Ribofuranosyl)aniline 5'-phosphate; N-[(7,8-Dihydropterin-6-yl)methyl]-4-(beta-D-ribofuranosyl)aniline 5'-phosphate; 7,8-Dihydroneopterin 2'-phosphate; 7,8-Dihydroneopterin 2',3'-cyclic phosphate; 5,6,7,8-Tetrahydromonapterin; 7,8-Dihydromonapterin; 7,8-Dihydroxanthopterin; 7,8-Dihydromonapterin 3'-triphosphate; 4-(beta-D-Ribofuranosyl)phenol 5'-phosphate; (8S)-3',8-Cyclo-7,8-dihydroguanosine 5'-triphosphate; Cytidylyl molybdenum cofactor; Thio-molybdenum cofactor; 6-(1'-Hydroxy-2'-oxopropyl)-tetrahydropterin

[Modules complete in this genome]
Tetrahydrofolate biosynthesis, GTP => THF (M00126)
Molybdenum cofactor biosynthesis, GTP => molybdenum cofactor (M00880)
PreQ1 biosynthesis, GTP => 7-Aminomethyl-7-deazaguanine (M00988)

[Related pathways]
Purine metabolism; Benzoate degradation; Phenylalanine, tyrosine and tryptophan biosynthesis; One carbon pool by folate; Methane metabolism
